Reversal of alkylation damage by DNA dioxygenases

Organism: Gallus gallus
Source: Reactome R-GGA-73943; GO: DNA alkylation repair (GO:0006307)

Inferred computationally, by protein orthology, from the curated human pathway; names of forms and residue numbers follow that pathway's proteins.

Part of: DNA Damage Reversal

PMID: 12226667, 12486230, 15040447

Steps:

Reaction 1: RNA demethylases demethylate N6-methyladenosine RNA
Equation: Fe2+ + N6-methyladenosine + 2OG -> CH2O + CO2 + SUCCA + adenosine
Compartment: nucleoplasm
Catalysed by: RNA demethylases, oxidative RNA demethylase activity
Where:
  2OG = 2-oxoglutarate(2-)
  CH2O = formaldehyde
  SUCCA = succinate(2-)
  RNA demethylases = any of ALKBH5:Fe2+, FTO:Fe2+
  ALKBH5:Fe2+ = complex of Fe2+, ALKBH5
  FTO:Fe2+ = complex of FTO, Fe2+
PMID: 22002720, 24778178, 24627050, 20376003, 23177736, 24616105, 26788058, 17434869, 17496892

Participating genes (2): ALKBH5, FTO